Organism: Spirodela polyrhiza
Source: MapMan bin assignment (PLAZA 5.0)

Genes assigned to this bin (3):
- Spipo12G0029800
- Spipo5G0017500
- Spipo4G0045100

MapMan bin: Cytoskeleton organisation > microfilament network > actin polymerisation > fimbrin actin-crosslinking factor
Identifier: 20.2.2.4
Parent bin: Cytoskeleton organisation > microfilament network > actin polymerisation
